A KEGG organism pathway
Organism: Phocoena phocoena (harbor porpoise) (Eukaryotes > Animals > Mammals > Artiodactyla)
Derived from the reference map by orthology, which does not show that the pathway is active here.
Only part of this genome's gene assignments is listed here.

[Reactions]
* 3-Methyl-2-oxobutanoic acid => L-Valine. L-Valine + 2-Oxoglutarate <=> 3-Methyl-2-oxobutanoic acid + L-Glutamate (R01214, EC 2.6.1.42). Catalysed by branched-chain amino acid aminotransferase: BCAT1 (136131104), BCAT2 (136140645).
* (S)-3-Methyl-2-oxopentanoic acid => L-Isoleucine. L-Isoleucine + 2-Oxoglutarate <=> (S)-3-Methyl-2-oxopentanoic acid + L-Glutamate (R02199, EC 2.6.1.42). Catalysed by branched-chain amino acid aminotransferase: BCAT1, BCAT2.
* L-Threonine => 2-Oxobutanoate. L-Threonine <=> 2-Oxobutanoate + Ammonia (R00996, EC 4.3.1.19). Catalysed by L-serine/L-threonine ammonia-lyase: SDSL (136132765), SDS (136132907).
* L-Leucine <=> 4-Methyl-2-oxopentanoate. L-Leucine + 2-Oxoglutarate <=> 4-Methyl-2-oxopentanoate + L-Glutamate (R01090, EC 2.6.1.42). Catalysed by branched-chain amino acid aminotransferase: BCAT1, BCAT2.

This pathway is Valine, leucine and isoleucine biosynthesis - Phocoena phocoena (harbor porpoise).
KEGG pathway pphc00290
Class: Metabolism > Amino acid metabolism
